Organism: Lotus japonicus
Source: MapMan bin assignment (MapMan store resource 543)

Genes assigned to this bin (5):
lotjagi0g1v0002000, lotjagi1g1v0687600, lotjagi1g1v0687900, lotjagi3g1v0168300, lotjagi3g1v0485600

MapMan bin: Cell wall organisation > hemicellulose > xyloglucan > modification and degradation > xyloglucan endotransglucosylase/hydrolase
Identifier: 21.2.1.2.6
Parent bin: Cell wall organisation > hemicellulose > xyloglucan > modification and degradation
